A KEGG organism pathway
Organism: Ovis aries (sheep) (Eukaryotes > Animals > Mammals > Artiodactyla)
Projected from a reference pathway through KEGG orthologs, so not all of it need apply to this organism.

[Genes]
  TYRO3 (101116151): tyrosine-protein kinase receptor TYRO3 isoform X2 [K05116; EC 2.7.10.1]
  101102057: CD209 antigen-like protein E isoform X1 [K06563]
  PHB1 (101111817): prohibitin 1 [K17080]
  101113331: hepatitis A virus cellular receptor 1 [K20413]
  121819666: hepatitis A virus cellular receptor 1-like isoform X1 [K20413]
  MXRA8 (101103998): matrix remodeling-associated protein 8 [K24402]

Name of this pathway: Virion - Flavivirus and Alphavirus - Ovis aries (sheep)
KEGG pathway oas03264
Class: Genetic Information Processing > Information processing in viruses
